Protein modification > phosphorylation > TKL protein kinase superfamily > protein kinase (CrlRLK1)
Oropetium thomaeum, MapMan bin assignment (PLAZA 5.0)

Identifier: 18.4.1.16
Parent bin: Protein modification > phosphorylation > TKL protein kinase superfamily

Genes assigned to this bin (13):
Ot_Chr10_g16949, Ot_Chr3_g07151, Ot_Chr4_g00929, Ot_Chr4_g01239, Ot_Chr4_g07637, Ot_Chr4_g22569, Ot_Chr4_gn35410, Ot_Chr5_g05459, Ot_Chr5_g15351, Ot_Chr5_gn35909, Ot_Chr5_gn36315, Ot_Chr7_g16546, Ot_Chr7_g22532
